Pathway: Biosynthesis of unsaturated fatty acids - Sturnira hondurensis
KEGG pathway shon01040
Organism: Sturnira hondurensis (Eukaryotes > Animals > Mammals > Chiroptera)
The steps and any description are KEGG's general ones. This genome's genes are matched to them by orthology.
Class: Metabolism > Lipid metabolism

[beta-Oxidation, peroxisome, VLCFA (module M00861, complete in this genome)]
1) (6Z,9Z,12Z,15Z,18Z,21Z)-Tetracosahexaenoyl-CoA => (2E,6Z,9Z,12Z,15Z,18Z,21Z)-Tetracosaheptaenoyl-CoA. (6Z,9Z,12Z,15Z,18Z,21Z)-Tetracosahexaenoyl-CoA + Oxygen <=> (2E,6Z,9Z,12Z,15Z,18Z,21Z)-Tetracosaheptaenoyl-CoA + Hydrogen peroxide (R07934, EC 1.3.3.6). Catalysed by acyl-CoA oxidase: ACOX3 (118987363), ACOX1 (119000287).
2) (2E,6Z,9Z,12Z,15Z,18Z,21Z)-Tetracosaheptaenoyl-CoA => (3R,6Z,9Z,12Z,15Z,18Z,21Z)-3-Hydroxytetracosahexaenoyl-CoA. (3R,6Z,9Z,12Z,15Z,18Z,21Z)-3-Hydroxytetracosahexaenoyl-CoA <=> (2E,6Z,9Z,12Z,15Z,18Z,21Z)-Tetracosaheptaenoyl-CoA + H2O (R07935, EC 4.2.1.119). Catalysed by (3R)-3-hydroxyacyl-CoA dehydrogenase / 3a,7a,12a-trihydroxy-5b-cholest-24-enoyl-CoA hydratase / enoyl-CoA hydratase 2: HSD17B4 (118975196).
3) (3R,6Z,9Z,12Z,15Z,18Z,21Z)-3-Hydroxytetracosahexaenoyl-CoA => (6Z,9Z,12Z,15Z,18Z,21Z)-3-Oxotetracosahexaenoyl-CoA. (3R,6Z,9Z,12Z,15Z,18Z,21Z)-3-Hydroxytetracosahexaenoyl-CoA + NAD+ <=> (6Z,9Z,12Z,15Z,18Z,21Z)-3-Oxotetracosahexaenoyl-CoA + NADH + H+ (R07936, EC 1.1.1.-). Catalysed by (3R)-3-hydroxyacyl-CoA dehydrogenase / 3a,7a,12a-trihydroxy-5b-cholest-24-enoyl-CoA hydratase / enoyl-CoA hydratase 2: HSD17B4.
4) (6Z,9Z,12Z,15Z,18Z,21Z)-3-Oxotetracosahexaenoyl-CoA => (4Z,7Z,10Z,13Z,16Z,19Z)-Docosahexaenoyl-CoA. (4Z,7Z,10Z,13Z,16Z,19Z)-Docosahexaenoyl-CoA + Acetyl-CoA <=> CoA + (6Z,9Z,12Z,15Z,18Z,21Z)-3-Oxotetracosahexaenoyl-CoA (R07937, EC 2.3.1.176). Catalysed by sterol carrier protein 2: SCP2 (118984984).
5) New starting compound: (6Z,9Z,12Z,15Z,18Z)-Tetracosapentaenoyl-CoA => (2E,6Z,9Z,12Z,15Z,18Z)-Tetracosahexaenoyl-CoA. (6Z,9Z,12Z,15Z,18Z)-Tetracosapentaenoyl-CoA + Oxygen <=> (2E,6Z,9Z,12Z,15Z,18Z)-Tetracosahexaenoyl-CoA + Hydrogen peroxide (R07950, EC 1.3.3.6). Catalysed by acyl-CoA oxidase: ACOX3, ACOX1.
6) (2E,6Z,9Z,12Z,15Z,18Z)-Tetracosahexaenoyl-CoA => (3R,6Z,9Z,12Z,15Z,18Z)-3-Hydroxytetracosapentaenoyl-CoA. (3R,6Z,9Z,12Z,15Z,18Z)-3-Hydroxytetracosapentaenoyl-CoA <=> (2E,6Z,9Z,12Z,15Z,18Z)-Tetracosahexaenoyl-CoA + H2O (R07951, EC 4.2.1.119). Catalysed by (3R)-3-hydroxyacyl-CoA dehydrogenase / 3a,7a,12a-trihydroxy-5b-cholest-24-enoyl-CoA hydratase / enoyl-CoA hydratase 2: HSD17B4.
7) (3R,6Z,9Z,12Z,15Z,18Z)-3-Hydroxytetracosapentaenoyl-CoA => (6Z,9Z,12Z,15Z,18Z)-3-Oxotetracosapentaenoyl-CoA. (3R,6Z,9Z,12Z,15Z,18Z)-3-Hydroxytetracosapentaenoyl-CoA + NAD+ <=> (6Z,9Z,12Z,15Z,18Z)-3-Oxotetracosapentaenoyl-CoA + NADH + H+ (R07952, EC 1.1.1.-). Catalysed by (3R)-3-hydroxyacyl-CoA dehydrogenase / 3a,7a,12a-trihydroxy-5b-cholest-24-enoyl-CoA hydratase / enoyl-CoA hydratase 2: HSD17B4.
8) (6Z,9Z,12Z,15Z,18Z)-3-Oxotetracosapentaenoyl-CoA => (4Z,7Z,10Z,13Z,16Z)-Docosapentaenoyl-CoA. (4Z,7Z,10Z,13Z,16Z)-Docosapentaenoyl-CoA + Acetyl-CoA <=> CoA + (6Z,9Z,12Z,15Z,18Z)-3-Oxotetracosapentaenoyl-CoA (R07953, EC 2.3.1.176). Catalysed by sterol carrier protein 2: SCP2.

[Further reactions]
  (4Z,7Z,10Z,13Z,16Z,19Z)-Docosahexaenoyl-CoA => (4Z,7Z,10Z,13Z,16Z,19Z)-Docosahexaenoic acid. (4Z,7Z,10Z,13Z,16Z,19Z)-Docosahexaenoyl-CoA + H2O <=> CoA + (4Z,7Z,10Z,13Z,16Z,19Z)-Docosahexaenoic acid (R08180, EC 3.1.2.2). Catalysed by acyl-coenzyme A thioesterase 1/2/4: 118976680.
  Palmitoyl-CoA => Hexadecanoic acid. Palmitoyl-CoA + H2O <=> CoA + Hexadecanoic acid (R01274, EC 3.1.2.2). Catalysed by acyl-coenzyme A thioesterase 1/2/4: 118976680; acyl-coenzyme A thioesterase 7: ACOT7 (118998139).
  Palmitoyl-CoA => 3-Oxostearoyl-CoA + CO2 + CoA. Malonyl-CoA + Palmitoyl-CoA <=> 3-Oxostearoyl-CoA + CoA + CO2 (R07758, EC 2.3.1.199). Catalysed by elongation of very long chain fatty acids protein 6: ELOVL6 (118977157).
  3-Oxostearoyl-CoA + NADPH + H+ => NADP+ + 3-Hydroxyoctadecanoyl-CoA. 3-Oxostearoyl-CoA + NADPH + H+ <=> 3-Hydroxyoctadecanoyl-CoA + NADP+ (R07759, EC 1.1.1.330). Catalysed by 17beta-estradiol 17-dehydrogenase / very-long-chain 3-oxoacyl-CoA reductase: 118996351, HSD17B12 (119002958).
  3-Hydroxyoctadecanoyl-CoA => (2E)-Octadecenoyl-CoA. 3-Hydroxyoctadecanoyl-CoA <=> (2E)-Octadecenoyl-CoA + H2O (R07760, EC 4.2.1.134). Catalysed by very-long-chain (3R)-3-hydroxyacyl-CoA dehydratase: HACD2 (118990735), HACD3 (118992325), HACD1 (118997144), HACD4 (118997998).
  NADPH + H+ + (2E)-Octadecenoyl-CoA => Stearoyl-CoA. (2E)-Octadecenoyl-CoA + NADPH + H+ <=> Stearoyl-CoA + NADP+ (R07761, EC 1.3.1.93). Catalysed by very-long-chain enoyl-CoA reductase: TECR (118984073).
  Stearoyl-CoA => Oleoyl-CoA. Stearoyl-CoA + 2 Ferrocytochrome b5 + Oxygen + 2 H+ <=> Oleoyl-CoA + 2 Ferricytochrome b5 + 2 H2O (R02222, EC 1.14.19.1). Catalysed by stearoyl-CoA desaturase (Delta-9 desaturase): SCD5 (118979541), SCD (118999515).
  Oleoyl-CoA => (9Z)-Octadecenoic acid. Oleoyl-CoA + H2O <=> CoA + (9Z)-Octadecenoic acid (R08176, EC 3.1.2.2). Catalysed by acyl-coenzyme A thioesterase 1/2/4: 118976680; acyl-coenzyme A thioesterase 7: ACOT7.
  Linoleoyl-CoA => gamma-Linolenoyl-CoA. Linoleoyl-CoA + 2 Ferrocytochrome b5 + Oxygen + 2 H+ <=> gamma-Linolenoyl-CoA + 2 Ferricytochrome b5 + 2 H2O (R03814, EC 1.14.19.3). Catalysed by acyl-CoA 6-desaturase (Delta-6 desaturase): FADS2 (118996917).
  gamma-Linolenoyl-CoA => (6Z,9Z,12Z)-Octadecatrienoic acid. gamma-Linolenoyl-CoA + H2O <=> CoA + (6Z,9Z,12Z)-Octadecatrienoic acid (R08181, EC 3.1.2.2). Catalysed by acyl-coenzyme A thioesterase 1/2/4: 118976680; acyl-coenzyme A thioesterase 7: ACOT7.
  Linoleoyl-CoA => Linoleate. Linoleoyl-CoA + H2O <=> CoA + Linoleate (R08177, EC 3.1.2.2). Catalysed by acyl-coenzyme A thioesterase 1/2/4: 118976680; acyl-coenzyme A thioesterase 7: ACOT7.
  (9Z,12Z,15Z)-Octadecatrienoyl-CoA => (6Z,9Z,12Z,15Z)-Octadecatetraenoyl-CoA. (9Z,12Z,15Z)-Octadecatrienoyl-CoA + 2 Ferrocytochrome b5 + Oxygen + 2 H+ <=> (6Z,9Z,12Z,15Z)-Octadecatetraenoyl-CoA + 2 Ferricytochrome b5 + 2 H2O (R07933, EC 1.14.19.3). Catalysed by acyl-CoA 6-desaturase (Delta-6 desaturase): FADS2.
  (9Z,12Z,15Z)-Octadecatrienoyl-CoA => (9Z,12Z,15Z)-Octadecatrienoic acid. (9Z,12Z,15Z)-Octadecatrienoyl-CoA + H2O <=> CoA + (9Z,12Z,15Z)-Octadecatrienoic acid (R08178, EC 3.1.2.2). Catalysed by acyl-coenzyme A thioesterase 1/2/4: 118976680; acyl-coenzyme A thioesterase 7: ACOT7.
  Oleoyl-CoA => (6Z,9Z)-Octadecadienoyl-CoA. Oleoyl-CoA + 2 Ferrocytochrome b5 + Oxygen + 2 H+ <=> (6Z,9Z)-Octadecadienoyl-CoA + 2 Ferricytochrome b5 + 2 H2O (R12167, EC 1.14.19.3). Catalysed by acyl-CoA 6-desaturase (Delta-6 desaturase): FADS2.
  Stearoyl-CoA => Octadecanoic acid. Stearoyl-CoA + H2O <=> CoA + Octadecanoic acid (R08174, EC 3.1.2.2). Catalysed by acyl-coenzyme A thioesterase 1/2/4: 118976680; acyl-coenzyme A thioesterase 7: ACOT7.
  Eicosanoyl-CoA => Icosanoic acid. Eicosanoyl-CoA + H2O <=> CoA + Icosanoic acid (R08175, EC 3.1.2.2). Catalysed by acyl-coenzyme A thioesterase 1/2/4: 118976680.
  (9Z,12Z,15Z,18Z,21Z)-Tetracosapentaenoyl-CoA => (6Z,9Z,12Z,15Z,18Z,21Z)-Tetracosahexaenoyl-CoA. (9Z,12Z,15Z,18Z,21Z)-Tetracosapentaenoyl-CoA + 2 Ferrocytochrome b5 + Oxygen + 2 H+ <=> (6Z,9Z,12Z,15Z,18Z,21Z)-Tetracosahexaenoyl-CoA + 2 Ferricytochrome b5 + 2 H2O (R11110, EC 1.14.19.3). Catalysed by acyl-CoA 6-desaturase (Delta-6 desaturase): FADS2.
  (9Z,12Z,15Z,18Z)-Tetracosatetraenoyl-CoA => (6Z,9Z,12Z,15Z,18Z)-Tetracosapentaenoyl-CoA. (9Z,12Z,15Z,18Z)-Tetracosatetraenoyl-CoA + 2 Ferrocytochrome b5 + Oxygen + 2 H+ <=> (6Z,9Z,12Z,15Z,18Z)-Tetracosapentaenoyl-CoA + 2 Ferricytochrome b5 + 2 H2O (R11111, EC 1.14.19.3). Catalysed by acyl-CoA 6-desaturase (Delta-6 desaturase): FADS2.
  Icosenoyl-CoA => (8Z,11Z)-Icosadienoyl-CoA. Icosenoyl-CoA + 2 Ferrocytochrome b5 + Oxygen + 2 H+ <=> (8Z,11Z)-Icosadienoyl-CoA + 2 Ferricytochrome b5 + 2 H2O (R12168, EC 1.14.19.3). Catalysed by acyl-CoA 6-desaturase (Delta-6 desaturase): FADS2.
  (8Z,11Z)-Icosadienoyl-CoA => (5Z,8Z,11Z)-Icosatrienoyl-CoA. (8Z,11Z)-Icosadienoyl-CoA + 2 Ferrocytochrome b5 + Oxygen + 2 H+ <=> (5Z,8Z,11Z)-Icosatrienoyl-CoA + 2 Ferricytochrome b5 + 2 H2O (R12169, EC 1.14.19.44). Catalysed by acyl-CoA (8-3)-desaturase (Delta-5 desaturase): FADS1 (118996919).
  (11Z,14Z,17Z)-Icosatrienoyl-CoA => (8Z,11Z,14Z,17Z)-Icosatetraenoyl-CoA. (11Z,14Z,17Z)-Icosatrienoyl-CoA + 2 Ferrocytochrome b5 + Oxygen + 2 H+ <=> (8Z,11Z,14Z,17Z)-Icosatetraenoyl-CoA + 2 Ferricytochrome b5 + 2 H2O (R12170, EC 1.14.19.3). Catalysed by acyl-CoA 6-desaturase (Delta-6 desaturase): FADS2.
  (8Z,11Z,14Z,17Z)-Icosatetraenoyl-CoA => (5Z,8Z,11Z,14Z,17Z)-Icosapentaenoyl-CoA. (8Z,11Z,14Z,17Z)-Icosatetraenoyl-CoA + 2 Ferrocytochrome b5 + Oxygen + 2 H+ <=> (5Z,8Z,11Z,14Z,17Z)-Icosapentaenoyl-CoA + 2 Ferricytochrome b5 + 2 H2O (R11060, EC 1.14.19.44). Catalysed by acyl-CoA (8-3)-desaturase (Delta-5 desaturase): FADS1.
  (5Z,8Z,11Z,14Z,17Z)-Icosapentaenoyl-CoA => (5Z,8Z,11Z,14Z,17Z)-Icosapentaenoic acid. (5Z,8Z,11Z,14Z,17Z)-Icosapentaenoyl-CoA + H2O <=> CoA + (5Z,8Z,11Z,14Z,17Z)-Icosapentaenoic acid (R08179, EC 3.1.2.2). Catalysed by acyl-coenzyme A thioesterase 1/2/4: 118976680.
  (11Z,14Z)-Icosadienoyl-CoA => 8,11,14-Eicosatrienoyl-CoA. (11Z,14Z)-Icosadienoyl-CoA + 2 Ferrocytochrome b5 + Oxygen + 2 H+ <=> 8,11,14-Eicosatrienoyl-CoA + 2 Ferricytochrome b5 + 2 H2O (R12171, EC 1.14.19.3). Catalysed by acyl-CoA 6-desaturase (Delta-6 desaturase): FADS2.
  8,11,14-Eicosatrienoyl-CoA => Dihomo-gamma-linolenate. 8,11,14-Eicosatrienoyl-CoA + H2O <=> CoA + Dihomo-gamma-linolenate (R08182, EC 3.1.2.2). Catalysed by acyl-coenzyme A thioesterase 1/2/4: 118976680.
  8,11,14-Eicosatrienoyl-CoA => Arachidonyl-CoA. 8,11,14-Eicosatrienoyl-CoA + 2 Ferrocytochrome b5 + Oxygen + 2 H+ <=> Arachidonyl-CoA + 2 Ferricytochrome b5 + 2 H2O (R11059, EC 1.14.19.44). Catalysed by acyl-CoA (8-3)-desaturase (Delta-5 desaturase): FADS1.
  Arachidonyl-CoA => Arachidonate. Arachidonyl-CoA + H2O <=> CoA + Arachidonate (R08183, EC 3.1.2.2). Catalysed by acyl-coenzyme A thioesterase 1/2/4: 118976680.
  Palmitoyl-CoA => Sapienoyl-CoA. Palmitoyl-CoA + 2 Ferrocytochrome b5 + Oxygen + 2 H+ <=> Sapienoyl-CoA + 2 Ferricytochrome b5 + 2 H2O (R12172, EC 1.14.19.3). Catalysed by acyl-CoA 6-desaturase (Delta-6 desaturase): FADS2.
  Palmitoyl-CoA => Palmitoleoyl-CoA. Palmitoyl-CoA + 2 Ferrocytochrome b5 + Oxygen + 2 H+ <=> Palmitoleoyl-CoA + 2 Ferricytochrome b5 + 2 H2O (R12173, EC 1.14.19.1). Catalysed by stearoyl-CoA desaturase (Delta-9 desaturase): SCD5, SCD.

[Other genes on the map]
  BAAT (118979701): bile acid-CoA:amino acid N-acyltransferase [K00659; EC 2.3.1.65, 3.1.2.27, 3.1.2.2]
  ELOVL2 (118981153): elongation of very long chain fatty acids protein 2 [K10205; EC 2.3.1.199]
  ELOVL5 (118992908): elongation of very long chain fatty acids protein 5 [K10244; EC 2.3.1.199]
  ELOVL1 (119003331): elongation of very long chain fatty acids protein 1 [K10247; EC 2.3.1.199]
  ELOVL3 (118999478): elongation of very long chain fatty acids protein 3 [K10248; EC 2.3.1.199]
  ELOVL4 (118982355): elongation of very long chain fatty acids protein 4 [K10249; EC 2.3.1.199]
  ELOVL7 (118998625): elongation of very long chain fatty acids protein 7 [K10250; EC 2.3.1.199]

[Modules complete in this genome]
  Fatty acid elongation in endoplasmic reticulum (M00415)
  beta-Oxidation, peroxisome, VLCFA (M00861)
